Protein sumoylation in Kalmanozyma brasiliensis GHG001

Class: Protein modification. Proteins placed by automatic annotation (unreviewed entries).

Other members. Genes: PSEUBRA_SCAF3g04208 (V5E8Q3), PSEUBRA_SCAF3g03906 (V5ETJ7), PSEUBRA_SCAF24g01449 (V5EWX9)
